Organism: Solimonas K1W22B-7, genome GCF_003428335.1 (Gammaproteobacteria); 9 of 10 orthologous groups of one pathway present.

- PyrB, Asparta (COG0540; Hte carbamoyltransferase, catalytic subunit): D0B54_RS14655 (WP_117292034.1, 318 aa)
- AllB, Dihydroorotase (COG0044; EC 3.5.2.3): D0B54_RS14570 (WP_117292019.1, 440 aa), D0B54_RS14660 (WP_117292035.1, 424 aa)
  (S)-dihydroorotate + H2O = N-carbamoyl-L-aspartate + H(+)
- PyrD, Dihydroorotate dehydrogenase (COG0167; EC 1.3.5.2): D0B54_RS11990 (WP_117291561.1, 335 aa)
  (S)-dihydroorotate + a quinone = orotate + a quinol
- PyrE, Orotate phosphoribosyltransferase (COG0461; EC 2.4.2.10): D0B54_RS21180 (WP_117293892.1, 213 aa)
  orotidine 5'-phosphate + diphosphate = orotate + 5-phospho-alpha-D-ribose 1-diphosphate
- PyrF, Orotidine-5'-phosphate decarboxylase (COG0284; EC 4.1.1.23): D0B54_RS00255 (WP_117288208.1, 237 aa)
  orotidine 5'-phosphate + H(+) = UMP + CO2
- Adk, Adenylate kinase (COG0563; EC 2.7.4.3): D0B54_RS17345 (WP_117292517.1, 187 aa)
  AMP + ATP = 2 ADP
- PyrH, Uridylate kinase (COG0528; EC 2.7.4.22): D0B54_RS09875 (WP_117291166.1, 241 aa)
  UMP + ATP = UDP + ADP
- Ndk, Nucleoside diphosphate kinase (COG0105; EC 2.7.4.6): D0B54_RS14910 (WP_117292082.1, 143 aa)
  (1) a ribonucleoside 5'-diphosphate + ATP = a ribonucleoside 5'-triphosphate + ADP. (2) a 2'-deoxyribonucleoside 5'-diphosphate + ATP = a 2'-deoxyribonucleoside 5'-triphosphate + ADP
- PyrG, CTP synthase (UTP-ammonia lyase) (COG0504; EC 6.3.4.2): D0B54_RS09955 (WP_117295151.1, 561 aa)
  UTP + L-glutamine + ATP + H2O = CTP + L-glutamate + ADP + phosphate + 2 H(+)
Not found in this genome: PyrC (COG0418)

Pathway or system: Pyrimidine biosynthesis.
